Pyruvate metabolism in unclassified Prevotella (metagenomic species pangenome msp_1350)
Subsystem of Gut microbiome atlas model msp_1350, a genome-scale metabolic model of unclassified Prevotella (metagenomic species pangenome msp_1350). It holds 11 reactions.
The model file names no subsystems; reactions are grouped by the subsystem or pathway that their identifiers have in BiGG, VMH, KEGG or MetaCyc, so a group may be only a fragment of its pathway.

1. ATP:pyruvate,orthophosphate phosphotransferase, EC 2.7.9.1
   PPi + AMP + Phosphoenolpyruvate → ATP + Phosphate + Pyruvate + H+  (cytosol)

2. (S)-Malate:NADP+ oxidoreductase(oxaloacetate-decarboxylating), EC 1.1.1.38, 1.1.1.39, 1.1.1.40, 4.1.1.3
   NAD + L-Malate ⇌ NADH + CO2 + Pyruvate  (cytosol)

3. (S)-Malate:NADP+ oxidoreductase(oxaloacetate-decarboxylating), EC 1.1.1.38, 1.1.1.39, 1.1.1.40, 4.1.1.3
   NADP + L-Malate ⇌ NADPH + CO2 + Pyruvate  (cytosol)

4. (R)-Lactate:NAD+ oxidoreductase, EC 1.1.1.28
   NADH + Pyruvate + H+ → NAD + D-Lactate  (cytosol)

5. Oxaloacetate carboxy-lyase, EC 4.1.1.3
   Oxaloacetate + H+ → CO2 + Pyruvate  (cytosol)

6. Acetyl adenylate:CoA ligase (AMP-forming), EC 6.2.1.1
   CoA + Acetyl adenylate → AMP + Acetyl-CoA  (cytosol)

7. Acetyl-CoA hydrolase, EC 3.1.2.1
   H2O + Acetyl-CoA → CoA + Acetate + H+  (cytosol)

8. Acetate:CoA ligase (AMP-forming), EC 6.2.1.1
   PPi + Acetyl adenylate → ATP + Acetate + H+  (cytosol)

9. S-(2-Hydroxyacyl)glutathione hydrolase, EC 3.1.2.6
   H2O + (R)-S-Lactoylglutathione → GSH + H+ + D-Lactate  (cytosol)

10. NTP:pyruvate O2-phosphotransferase, EC 2.7.1.40
   Phosphoenolpyruvate + NDP → Pyruvate + NTP  (cytosol)

11. (R)-S-Lactoylglutathione methylglyoxal-lyase (isomerizing), EC 4.4.1.5
   (R)-S-Lactoylglutathione → GSH + 2-Oxopropanal  (cytosol)